MapMan bin: Coenzyme metabolism > chlorophyll metabolism > chlorophyll catabolism > PAO-phyllobilin pathway > pheophorbide a oxygenase (PAO)
Species: Davidia involucrata
Database: MapMan bin assignment (PLAZA 5.0)
Identifier: 7.13.2.5.3
Parent bin: Coenzyme metabolism > chlorophyll metabolism > chlorophyll catabolism > PAO-phyllobilin pathway

Genes assigned to this bin (1):
- Dinv16229
